# Cell wall organisation > hemicellulose > arabinogalactan > biosynthesis

Organism: Aegilops tauschii
Source: MapMan bin assignment (PLAZA 5.0)

Cell wall organisation > hemicellulose > arabinogalactan > biosynthesis > beta-1,3-galactosyltransferase (11):
- AET7Gv20786700
- AET1Gv20777400
- AET6Gv20507700
- AET3Gv20861900
- AET7Gv20846500
- AET0Gv20134400
- AET4Gv20220000
- AET7Gv21122700
- AET6Gv20355600
- AET7Gv20291300
- AET1Gv20312400

Cell wall organisation > hemicellulose > arabinogalactan > biosynthesis > beta-1,6-galactosyltransferase (1):
- AET5Gv20348600

Cell wall organisation > hemicellulose > arabinogalactan > biosynthesis > beta-1,6-glucuronosyltransferase (1):
- AET5Gv20007900

Cell wall organisation > hemicellulose > arabinogalactan > biosynthesis > beta-1,3-arabinofuranosyltransferase (RAY) (1):
AET1Gv20804000

Identifier: 21.2.5.1
Parent bin: Cell wall organisation > hemicellulose > arabinogalactan
Child terms with annotated genes: Cell wall organisation > hemicellulose > arabinogalactan > biosynthesis > beta-1,3-galactosyltransferase (11); Cell wall organisation > hemicellulose > arabinogalactan > biosynthesis > beta-1,6-galactosyltransferase (1); Cell wall organisation > hemicellulose > arabinogalactan > biosynthesis > beta-1,6-glucuronosyltransferase (1); Cell wall organisation > hemicellulose > arabinogalactan > biosynthesis > beta-1,3-arabinofuranosyltransferase (RAY) (1)
